LPS lipid A biosynthesis in Aerophototrophica crusticola

Class: Bacterial outer membrane biogenesis. Proteins placed by automatic annotation (unreviewed entries).

Member: UDP-N-acetylglucosamine diphosphorylase (EC 2.7.7.23); glucosamine-1-phosphate N-acetyltransferase (EC 2.3.1.157). Genes: glmU (HHL28_04875, A0A858R624)
  N-acetyl-alpha-D-glucosamine 1-phosphate + UTP + H(+) = UDP-N-acetyl-alpha-D-glucosamine + diphosphate [RHEA:13509]
  alpha-D-glucosamine 1-phosphate + acetyl-CoA = N-acetyl-alpha-D-glucosamine 1-phosphate + CoA + H(+) [RHEA:13725]
Member: UDP-3-O-(3-hydroxymyristoyl)glucosamine N-acyltransferase (EC 2.3.1.191). Genes: lpxD (HHL28_06460, A0A858R5V7)
  a UDP-3-O-[(3R)-3-hydroxyacyl]-alpha-D-glucosamine + a (3R)-hydroxyacyl-[ACP] = a UDP-2-N,3-O-bis[(3R)-3-hydroxyacyl]-alpha-D-glucosamine + holo-[ACP] + H(+) [RHEA:53836]
